Organism: Solanum tuberosum
Source: MapMan bin assignment (PLAZA 5.0)

Genes assigned to this bin (2):
- LOC102595089 (DNA-dependent metalloprotease WSS1-like)
- LOC102580926 (DNA-dependent metalloprotease WSS1-like)

MapMan bin: DNA damage response > DNA-protein crosslink (DPC) repair > protein component peptidase (WSS1a)
Identifier: 14.10.2
Parent bin: DNA damage response > DNA-protein crosslink (DPC) repair
